Organism: Setaria italica
Source: MapMan bin assignment (PLAZA 5.0)

Genes assigned to this bin (1):
- Seita.9G366500

MapMan bin: Photosynthesis > photophosphorylation > cytochrome b6/f complex > assembly > assembly factor (HCF222)
Identifier: 1.1.2.9.4
Parent bin: Photosynthesis > photophosphorylation > cytochrome b6/f complex > assembly
